Regulon: Brast02G057700 targets
Species: Brachypodium stacei
Database: PlantRegMap
Method: promoter scan with the factor's binding motif, no further support

Genes with the motif in their promoter (483):
Brast03G287900, Brast05G061100, Brast06G211000, Brast02G233900, Brast03G259100, Brast05G274800, Brast10G126900, Brast09G081400, Brast01G198300, Brast03G036800, Brast02G118500, Brast03G041400, BrastK000800, Brast06G167700, Brast03G032300, Brast02G230200, Brast05G063000, Brast09G014400, Brast03G087500, Brast04G207200, Brast07G245200, Brast10G192600, Brast08G037400, Brast01G098600, Brast06G219800,
Brast09G143100, Brast02G093400, Brast09G149700, Brast04G320600, Brast04G118600, Brast02G060000, Brast08G194500, Brast06G090800, Brast10G189000, Brast07G179900, Brast04G317000, Brast01G372600, Brast07G238100, Brast09G177300, Brast05G292800, Brast08G107400, Brast03G253300, Brast06G230700, Brast04G335900, Brast08G050700, Brast04G263300, Brast05G014500, Brast04G146000, Brast06G189100, Brast04G234300,
Brast04G191000, Brast04G338200, Brast09G206700, Brast08G054200, Brast05G141700, Brast06G056300, Brast10G076100, Brast04G075900, Brast10G047400, Brast06G068300, Brast10G038700, Brast01G049100, Brast03G220800, Brast10G013600, Brast02G325500, Brast09G015600, Brast09G269700, Brast08G042700, Brast05G050100, Brast09G045600, Brast01G399000, Brast08G128200, Brast01G062400, Brast03G039200, Brast01G245500,
Brast02G191300, Brast06G160400, Brast07G005300, Brast05G292000, Brast02G343500, Brast07G202000, Brast03G178000, Brast06G066300, Brast03G260000, Brast02G011200, Brast06G019700, Brast03G074300, Brast01G129600, Brast06G143600, Brast10G195500, Brast02G103400, Brast03G180800, Brast04G022100, Brast05G201300, Brast03G102800, Brast04G207900, Brast10G089200, Brast04G188000, Brast08G033100, Brast02G067000,
Brast03G215600, Brast01G095200, Brast07G109500, Brast05G027500, Brast04G329800, Brast05G121100, Brast02G356200, Brast01G322900, Brast08G071700, Brast06G079600, Brast06G105700, Brast01G063000, Brast04G267300, Brast02G160400, Brast09G066700, Brast01G298300, Brast01G343400, Brast03G010700, Brast08G142400, Brast02G193300, Brast02G240700, Brast07G111600, Brast02G108600, Brast02G021000, Brast10G155400,
Brast09G133000, Brast02G157100, Brast03G055600, Brast08G051900, Brast09G146900, Brast02G217800, Brast09G211900, Brast09G210900, Brast06G083300, Brast08G062300, Brast05G089700, Brast01G040800, Brast07G234900, Brast10G009200, Brast07G230900, Brast10G017500, Brast03G073800, Brast05G296600, Brast02G091500, Brast06G124800, Brast01G392000, Brast09G053900, Brast06G219300, Brast09G213000, Brast04G114400,
Brast07G165600, Brast06G053100, Brast09G000700, Brast01G377400, Brast05G215900, Brast09G209100, Brast05G109800, Brast10G116100, Brast09G134600, Brast01G132900, Brast04G182400, Brast09G201900, Brast08G042400, Brast04G306200, Brast09G167600, Brast04G130100, Brast06G209300, Brast01G186300, Brast05G199400, Brast04G179000, Brast06G035800, Brast08G012100, Brast09G253900, Brast06G078500, Brast06G115600,
Brast03G175300, Brast01G100800, Brast09G079900, Brast08G071600, Brast06G176800, Brast01G247000, Brast01G236500, Brast03G240600, Brast03G116600, Brast01G238400, Brast01G185600, Brast06G227800, Brast01G297700, Brast09G159500, Brast08G226000, Brast05G297000, Brast08G017200, Brast07G075300, Brast08G056000, Brast02G223100, Brast01G225900, Brast05G247700, Brast03G104600, Brast03G121400, Brast09G244600,
Brast01G348400, Brast06G184500, Brast01G390200, Brast02G062000, Brast01G236100, Brast10G174700, Brast03G174800, Brast03G226300, Brast07G194000, Brast07G108300, Brast01G349800, Brast03G012100, Brast07G098100, Brast04G322600, Brast10G022100, Brast07G124100, Brast07G094400, Brast07G144300, Brast09G068500, Brast06G169100, Brast07G169500, Brast03G125300, Brast05G009100, Brast02G333900, Brast03G047100,
Brast01G387400, Brast05G302000, Brast07G139200, Brast09G168400, Brast03G288600, Brast09G063900, Brast02G354000, Brast02G327300, Brast05G281700, Brast08G067200, Brast08G028200, Brast01G196900, Brast04G231900, Brast02G022500, Brast07G148500, Brast06G135000, Brast08G134300, Brast10G076400, Brast09G011600, Brast01G245600, Brast09G126500, Brast06G184700, Brast02G051000, Brast06G128900, Brast07G091800,
Brast03G070600, Brast08G144400, Brast06G089500, Brast03G277200, Brast06G221100, Brast04G302400, Brast02G241800, Brast06G032500, Brast04G231400, Brast05G292900, Brast04G136500, Brast05G127600, Brast04G290100, Brast05G144000, Brast06G109100, Brast04G074100, Brast07G192400, Brast05G025200, Brast03G304200, Brast01G409900, Brast04G185700, Brast01G219700, Brast01G346700, Brast05G029000, Brast02G341500,
Brast10G153300, Brast08G070800, Brast08G234300, Brast03G118400, Brast03G201000, Brast06G140900, Brast04G274700, Brast05G248700, Brast08G154600, Brast01G348200, Brast02G388200, Brast05G042600, Brast07G018500, Brast10G130500, Brast01G213300, Brast04G112100, Brast01G005700, Brast01G278300, Brast03G040400, Brast07G189100, Brast10G022400, Brast08G146900, Brast08G150000, Brast04G205700, Brast04G200000,
Brast08G053700, Brast07G174400, Brast06G022800, Brast09G194600, Brast06G158200, Brast08G209400, Brast09G159900, Brast10G052400, Brast01G111400, Brast06G130600, Brast04G309700, Brast01G205300, Brast10G155100, Brast10G194600, Brast02G282600, Brast01G094500, Brast04G178800, Brast07G219200, Brast07G211400, Brast08G094300, Brast05G077800, Brast01G385500, Brast05G282300, Brast10G043000, Brast03G276400,
Brast08G144000, Brast04G316600, Brast08G216000, Brast05G004900, Brast03G006300, Brast01G381400, Brast01G270200, Brast07G068800, Brast02G062500, Brast05G113500, Brast04G188100, Brast09G026000, Brast05G038300, Brast05G212500, Brast09G210200, Brast04G232900, Brast02G105300, Brast09G060000, Brast09G005200, Brast03G133400, Brast04G280000, Brast07G231500, Brast08G152500, Brast04G280200, Brast03G095900,
Brast10G199000, Brast04G276300, Brast10G042000, Brast02G297500, Brast09G151400, Brast07G152600, Brast01G246700, Brast07G149300, Brast02G349000, Brast09G151300, Brast01G263200, Brast06G160000, Brast01G350900, Brast05G230300, Brast02G174100, Brast07G110600, Brast05G059200, Brast05G105700, Brast02G016600, Brast09G250900, Brast08G198600, Brast04G205900, Brast01G205600, Brast04G265600, Brast01G165800,
Brast01G184600, Brast01G387700, Brast01G095000, Brast08G195000, Brast02G377800, Brast02G265300, Brast06G145400, Brast10G053800, Brast04G111500, Brast01G371100, Brast01G033300, Brast02G143200, Brast09G142400, Brast08G084300, Brast10G161900, Brast06G153000, Brast01G319800, Brast04G259500, Brast05G260300, Brast01G039100, Brast02G207700, Brast03G308300, Brast01G229900, Brast10G063500, Brast04G208400,
Brast03G135000, Brast02G355100, Brast10G199500, Brast07G149800, Brast02G385300, Brast05G111700, Brast01G409600, Brast04G016100, Brast07G167100, Brast02G395100, Brast01G337600, Brast05G016800, Brast10G076200, Brast09G259200, Brast10G052200, Brast02G165500, Brast07G067900, Brast09G065800, Brast08G140300, Brast01G267800, Brast07G065800, Brast08G076100, Brast03G094700, Brast05G002800, Brast02G008000,
Brast02G238700, Brast03G160500, Brast01G268000, Brast03G006000, Brast03G011300, Brast06G211100, Brast10G038000, Brast09G010700, Brast09G243300, Brast05G134100, Brast07G113700, Brast09G218700, Brast06G034800, Brast09G262500, Brast06G056700, Brast03G176200, Brast10G006700, Brast07G032400, Brast08G110100, Brast10G108900, Brast05G272400, Brast02G384900, Brast03G060500, Brast05G240700, Brast01G211400,
Brast07G007000, Brast02G155200, Brast03G278100, Brast05G217100, Brast05G168600, Brast01G089900, Brast01G343000, Brast01G386500, Brast01G274700, Brast03G026600, Brast07G203100, Brast07G002700, Brast10G072000, Brast05G195600, Brast04G163700, Brast04G343800, Brast01G243700, Brast02G173000, Brast02G305100, Brast01G347900, Brast06G222300, Brast10G161500, Brast06G223400, Brast05G067500, Brast06G193800,
Brast05G054300, Brast09G087900, Brast07G077500, Brast09G016100, Brast03G058800, Brast07G034400, Brast01G296100, Brast05G067900
